Cytoskeleton organisation > cytoskeleton-plasma membrane-cell wall interface > microtubule - plasma membrane linkage regulator (IQD13)
Chenopodium quinoa, MapMan bin assignment (PLAZA 5.0)

Identifier: 20.6.2
Parent bin: Cytoskeleton organisation > cytoskeleton-plasma membrane-cell wall interface

Genes assigned to this bin (2):
- LOC110717837 (protein IQ-DOMAIN 14-like)
- LOC110738724 (protein IQ-DOMAIN 14-like)
